CTP biosynthesis via salvage pathway in Enterococcus pallens ATCC BAA-351

Class: Pyrimidine metabolism. Proteins placed by automatic annotation (unreviewed entries).

Sub-pathway: CTP from cytidine
Step 1 of 3: uridine/cytidine kinase (EC 2.7.1.48). Genes: udk (UAU_01401, R2T5D0)
  uridine + ATP = UMP + ADP + H(+) [RHEA:16825]
  cytidine + ATP = CMP + ADP + H(+) [RHEA:24674]
